A KEGG organism pathway
Organism: Pieris rapae (cabbage white) (Eukaryotes > Animals > Insects > Lepidoptera)
The steps and any description are KEGG's general ones. This genome's genes are matched to them by orthology.

Reaction sequence 1 (genes listed for only part of it)
1. D-Ribulose 1,5-bisphosphate => 2-Phosphoglycolate + 3-Phospho-D-glycerate. Reaction R03140. No gene is listed for this step.
2. 2-Phosphoglycolate => Glycolate. 2-Phosphoglycolate + H2O <=> Glycolate + Orthophosphate (R01334, EC 3.1.3.18). Catalysed by phosphoglycolate phosphatase: 110992198.
3. Glycolate + Oxygen <=> Glyoxylate + Hydrogen peroxide (R00475, EC 1.1.3.15). Catalysed by (S)-2-hydroxy-acid oxidase: Hao (110996418).
4. Hydrogen peroxide => Oxygen. 2 Hydrogen peroxide <=> Oxygen + 2 H2O (R00009, EC 1.11.1.6). Catalysed by catalase: 110993510, 110993514, 110993523, Cat (110995639).
5. From the product of step 3: Glyoxylate + L-Glutamate => 2-Oxoglutarate + Glycine. Glycine + 2-Oxoglutarate <=> Glyoxylate + L-Glutamate (R00372, EC 2.6.1.44). Catalysed by alanine-glyoxylate transaminase / (R)-3-amino-2-methylpropionate-pyruvate transaminase: 111003467; alanine-glyoxylate transaminase / serine-glyoxylate transaminase / serine-pyruvate transaminase: Agxt (110992353).
Alternative to step 5: Glyoxylate => Glycine. L-Alanine + Glyoxylate <=> Pyruvate + Glycine (R00369, EC 2.6.1.44). Catalysed by alanine-glyoxylate transaminase / (R)-3-amino-2-methylpropionate-pyruvate transaminase: 111003467; alanine-glyoxylate transaminase / serine-glyoxylate transaminase / serine-pyruvate transaminase: Agxt.
6. Glycine => L-Serine. 5,10-Methylenetetrahydrofolate + Glycine + H2O <=> Tetrahydrofolate + L-Serine (R00945, EC 2.1.2.1). Catalysed by glycine hydroxymethyltransferase: Shmt (111002823).
7. L-Serine + Glyoxylate <=> Hydroxypyruvate + Glycine (R00588, EC 2.6.1.45). Catalysed by alanine-glyoxylate transaminase / serine-glyoxylate transaminase / serine-pyruvate transaminase: Agxt.
8. Hydroxypyruvate => D-Glycerate. D-Glycerate + NAD+ <=> Hydroxypyruvate + NADH + H+ (R01388, EC 1.1.1.81). Catalysed by glyoxylate/hydroxypyruvate reductase: 110993897. Alternatively: D-Glycerate + NADP+ <=> Hydroxypyruvate + NADPH + H+ (R01392, EC 1.1.1.79, 1.1.1.81). Catalysed by glyoxylate/hydroxypyruvate reductase: 110993897.
9. D-Glycerate => 3-Phospho-D-glycerate. Reaction R01514. No gene is listed for this step.
10. From the product of step 7: Glycine => Ammonia. Glycine + Tetrahydrofolate + NAD+ <=> 5,10-Methylenetetrahydrofolate + Ammonia + CO2 + NADH + H+ (R01221, EC 1.4.1.27). Catalysed by glycine cleavage system P protein (glycine dehydrogenase): 111000411; dihydrolipoyl dehydrogenase: DLDH (110996740); glycine cleavage system T protein (aminomethyltransferase): 111004392; glycine cleavage system H protein: ppl (110995401), 110999972.

Reaction sequence 2 (genes listed for only part of it)
1. Acetyl-CoA + Oxaloacetate <=> Citrate. Citrate + CoA <=> Acetyl-CoA + H2O + Oxaloacetate (R00351, EC 2.3.3.1). Catalysed by citrate synthase: kdn (110997596).
2. Citrate <=> cis-Aconitate. Citrate <=> cis-Aconitate + H2O (R01325, EC 4.2.1.3). Catalysed by aconitate hydratase: 110992565, mAcon1 (111000135).
3. cis-Aconitate <=> Isocitrate. Isocitrate <=> cis-Aconitate + H2O (R01900, EC 4.2.1.3). Catalysed by aconitate hydratase: 110992565, mAcon1.
4. Isocitrate => Glyoxylate. Reaction R00479. No gene is listed for this step.
5. Acetyl-CoA + Glyoxylate => (S)-Malate. Reaction R00472 or R00473 then R10612. No gene is listed for this step.
6. (S)-Malate <=> Oxaloacetate. (S)-Malate + NAD+ <=> Oxaloacetate + NADH + H+ (R00342, EC 1.1.1.37). Catalysed by malate dehydrogenase: 110995305, Mdh1 (110996738); malate dehydrogenase: 110993992, 110994093, Mdh2 (110997062), 110998045, 110998556, 111001442.

Further reactions
Acetyl-CoA => Acetoacetyl-CoA. 2 Acetyl-CoA <=> CoA + Acetoacetyl-CoA (R00238, EC 2.3.1.9). Catalysed by acetyl-CoA C-acetyltransferase: 110998281, Acat1 (110999309).
Glycolate <=> Glyoxylate. Glycolate + NADP+ <=> Glyoxylate + NADPH + H+ (R00465, EC 1.1.1.79). Catalysed by glyoxylate/hydroxypyruvate reductase: 110993897.
L-Glutamate => L-Glutamine. ATP + L-Glutamate + Ammonia <=> ADP + Orthophosphate + L-Glutamine (R00253, EC 6.3.1.2). Catalysed by glutamine synthetase: 110994676, 110995749, 110997557, 110997914, 110997915, 123689097.
Hydroxypyruvate <=> 2-Hydroxy-3-oxopropanoate (R01394, EC 5.3.1.22). Catalysed by hydroxypyruvate isomerase: Gip (110995376).
D-Glycerate => 2-Phospho-D-glycerate. D-Glycerate + ATP <=> 2-Phospho-D-glycerate + ADP (R08572, EC 2.7.1.165). Catalysed by glycerate 2-kinase: 110998693.
Acetate => Acetyl-CoA. ATP + Acetate + CoA <=> AMP + Diphosphate + Acetyl-CoA (R00235, EC 6.2.1.1). Catalysed by acetyl-CoA synthetase: AcCoAS (110999958).
N-Formylderivatives => Formate. L-Formylkynurenine + H2O <=> Formate + L-Kynurenine (R01959, EC 3.5.1.9). Catalysed by arylformamidase: 110993756.

Compounds on the reference map, across all species
Oxygen; CO2; Ammonia; Pyruvate; Acetyl-CoA; L-Glutamate; 2-Oxoglutarate; Hydrogen peroxide; Acetate; Oxaloacetate; Glycine; Succinate; Glyoxylate; L-Aspartate; Formate; L-Glutamine; L-Serine; Succinyl-CoA; Propanoyl-CoA; Glycerone phosphate; Butanoyl-CoA; (S)-Malate; Citrate; Glycolate; Hydroxypyruvate; 3-Phospho-D-glycerate; Oxalate; D-Glycerate; Glycolaldehyde; Isocitrate; Oxalyl-CoA; Acetoacetyl-CoA; cis-Aconitate; meso-Tartaric acid; 2-Phospho-D-glycerate; (S)-Methylmalonyl-CoA; Formyl-CoA; Crotonoyl-CoA; Pentanoyl-CoA; (R,R)-Tartaric acid; Dihydroxyfumarate; 2-Phosphoglycolate; 4-Hydroxy-2-oxoglutarate; 2-Hydroxy-3-oxopropanoate; D-Ribulose 1,5-bisphosphate; (R)-Methylmalonyl-CoA; Ethylene glycol; Mesaconate; 3-Ethylmalate; 3-Oxalomalate; 3-Propylmalate; Formyl phosphate; 2-Hydroxy-3-oxoadipate; 2-Hydroxy-3-oxosuccinate; trans-2,3-Epoxysuccinate; (R)-3-Hydroxybutanoyl-CoA; L-threo-3-Methylaspartate; L-Malyl-CoA; Iminoaspartate; L-erythro-3-Methylmalyl-CoA; 2-Methylfumaryl-CoA; N-Formylderivatives; (2S)-Ethylmalonyl-CoA; (2S)-Methylsuccinyl-CoA; D-erythro-3-Hydroxyaspartate; (2R)-Ethylmalonyl-CoA; D-Ribulose 1-phosphate

This pathway is Glyoxylate and dicarboxylate metabolism - Pieris rapae (cabbage white).
KEGG pathway prap00630
Class: Metabolism > Carbohydrate metabolism

Modules complete in this genome
Glycine cleavage system (M00621)

Related pathways
Glycolysis / Gluconeogenesis; Citrate cycle (TCA cycle); Pentose phosphate pathway; Ascorbate and aldarate metabolism; Fatty acid degradation; Purine metabolism; Alanine, aspartate and glutamate metabolism; Glycine, serine and threonine metabolism; Cysteine and methionine metabolism; Pyruvate metabolism; Vitamin B6 metabolism; Nitrogen metabolism
